Glyoxylate cycle in Colletotrichum shisoi

Class: Carbohydrate metabolism. Proteins placed by automatic annotation (unreviewed entries).

Sub-pathway: (S)-malate from isocitrate
Step 2 of 2: malate synthase (EC 2.3.3.9). Genes: AcuE (CSHISOI_09709, A0A5Q4BG11), Acu-9 (CSHISOI_08865, A0A5Q4BJ21)
  glyoxylate + acetyl-CoA + H2O = (S)-malate + CoA + H(+) [RHEA:18181]
